Carbapenem biosynthesis - Geobacillus thermoleovorans KCTC 3570
KEGG pathway gtk00332
Organism: Geobacillus thermoleovorans KCTC 3570 (Prokaryotes > Bacteria > Bacilli > Geobacillus)
The steps and any description are KEGG's general ones. This genome's genes are matched to them by orthology.
Class: Metabolism > Biosynthesis of other secondary metabolites

Reactions
* L-Glutamate => L-Glutamyl 5-phosphate. ATP + L-Glutamate <=> ADP + L-Glutamyl 5-phosphate (R00239, EC 2.7.2.11). Catalysed by glutamate 5-kinase: GT3570_09555.
* L-Glutamyl 5-phosphate => L-Glutamate 5-semialdehyde. L-Glutamate 5-semialdehyde + Orthophosphate + NADP+ <=> L-Glutamyl 5-phosphate + NADPH + H+ (R03313, EC 1.2.1.41). Catalysed by glutamate-5-semialdehyde dehydrogenase: proA (GT3570_09560).
